A KEGG organism pathway
Organism: Chelatococcus daeguensis (Prokaryotes > Bacteria > Alphaproteobacteria > Chelatococcus)
Derived from the reference map by orthology, which does not show that the pathway is active here.

## Reaction sequence 1
1. Propanoyl-CoA => (S)-Methylmalonyl-CoA. ATP + Propanoyl-CoA + HCO3- <=> ADP + Orthophosphate + (S)-Methylmalonyl-CoA (R01859, EC 6.4.1.3). Catalysed by propionyl-CoA carboxylase alpha subunit: BOQ54_11255; propionyl-CoA carboxylase beta subunit: BOQ54_11285.
2. (S)-Methylmalonyl-CoA <=> (R)-Methylmalonyl-CoA. (R)-Methylmalonyl-CoA <=> (S)-Methylmalonyl-CoA (R02765, EC 5.1.99.1). Catalysed by methylmalonyl-CoA/ethylmalonyl-CoA epimerase: BOQ54_09135.
3. (R)-Methylmalonyl-CoA <=> Succinyl-CoA (R00833, EC 5.4.99.2). Catalysed by methylmalonyl-CoA mutase: BOQ54_08605, BOQ54_08610.

## Reaction sequence 2 (genes listed for only part of it)
1. L-Leucine <=> 4-Methyl-2-oxopentanoate. L-Leucine + 2-Oxoglutarate <=> 4-Methyl-2-oxopentanoate + L-Glutamate (R01090, EC 2.6.1.42). Catalysed by branched-chain amino acid aminotransferase: BOQ54_08650, BOQ54_13700.
2. 4-Methyl-2-oxopentanoate + Enzyme N6-(lipoyl)lysine => [Dihydrolipoyllysine-residue (2-methylpropanoyl)transferase] S-(3-methylbutanoyl)dihydrolipoyllysine. 4-Methyl-2-oxopentanoate + Thiamin diphosphate <=> 3-Methyl-1-hydroxybutyl-ThPP + CO2 (R07601, EC 1.2.4.4). Catalysed by 2-oxoisovalerate dehydrogenase E1 component subunit alpha: BOQ54_12920; 2-oxoisovalerate dehydrogenase E1 component subunit beta: BOQ54_12925; 2-oxoisovalerate dehydrogenase E1 component: BOQ54_15435. Then: 3-Methyl-1-hydroxybutyl-ThPP + Enzyme N6-(lipoyl)lysine <=> [Dihydrolipoyllysine-residue (2-methylpropanoyl)transferase] S-(3-methylbutanoyl)dihydrolipoyllysine + Thiamin diphosphate (R07602, EC 1.2.4.4). Catalysed by 2-oxoisovalerate dehydrogenase E1 component subunit alpha: BOQ54_12920; 2-oxoisovalerate dehydrogenase E1 component subunit beta: BOQ54_12925; 2-oxoisovalerate dehydrogenase E1 component: BOQ54_15435.
3. [Dihydrolipoyllysine-residue (2-methylpropanoyl)transferase] S-(3-methylbutanoyl)dihydrolipoyllysine => 3-Methylbutanoyl-CoA + Enzyme N6-(dihydrolipoyl)lysine. 3-Methylbutanoyl-CoA + Enzyme N6-(dihydrolipoyl)lysine <=> CoA + [Dihydrolipoyllysine-residue (2-methylpropanoyl)transferase] S-(3-methylbutanoyl)dihydrolipoyllysine (R04097, EC 2.3.1.168). Catalysed by 2-oxoisovalerate dehydrogenase E2 component (dihydrolipoyl transacylase): BOQ54_12930.
4. Enzyme N6-(dihydrolipoyl)lysine => Enzyme N6-(lipoyl)lysine. Enzyme N6-(dihydrolipoyl)lysine + NAD+ <=> Enzyme N6-(lipoyl)lysine + NADH + H+ (R07618, EC 1.8.1.4). Catalysed by dihydrolipoyl dehydrogenase: BOQ54_01935, BOQ54_12935, BOQ54_09400.
5. From the product of step 3: 3-Methylbutanoyl-CoA => 3-Methylcrotonyl-CoA. 3-Methylbutanoyl-CoA + FAD <=> 3-Methylcrotonyl-CoA + FADH2 (R04095, EC 1.3.8.4, 1.3.8.7). Catalysed by acyl-CoA dehydrogenase: BOQ54_19140; isovaleryl-CoA dehydrogenase: BOQ54_08375.
6. 3-Methylcrotonyl-CoA => 3-Methylglutaconyl-CoA. ATP + 3-Methylcrotonyl-CoA + HCO3- <=> ADP + Orthophosphate + 3-Methylglutaconyl-CoA (R04138, EC 6.4.1.4). Catalysed by 3-methylcrotonyl-CoA carboxylase alpha subunit: BOQ54_10735; 3-methylcrotonyl-CoA carboxylase beta subunit: BOQ54_08405.
7. 3-Methylglutaconyl-CoA <=> (S)-3-Hydroxy-3-methylglutaryl-CoA. Reaction R02085. No gene is listed for this step.
8. (S)-3-Hydroxy-3-methylglutaryl-CoA => Acetoacetate. Reaction R01360. No gene is listed for this step.

## Further reactions
  L-Leucine <=> 4-Methyl-2-oxopentanoate. L-Leucine + H2O + NAD+ <=> 4-Methyl-2-oxopentanoate + Ammonia + NADH + H+ (R01088, EC 1.4.1.9). Catalysed by leucine dehydrogenase: BOQ54_13375.
  3-Methyl-2-oxobutanoic acid + Thiamin diphosphate => 2-Methyl-1-hydroxypropyl-ThPP. 3-Methyl-2-oxobutanoic acid + Thiamin diphosphate <=> 2-Methyl-1-hydroxypropyl-ThPP + CO2 (R07599, EC 1.2.4.4). Catalysed by 2-oxoisovalerate dehydrogenase E1 component subunit alpha: BOQ54_12920; 2-oxoisovalerate dehydrogenase E1 component subunit beta: BOQ54_12925; 2-oxoisovalerate dehydrogenase E1 component: BOQ54_15435.
  2-Methyl-1-hydroxypropyl-ThPP + Enzyme N6-(lipoyl)lysine <=> [Dihydrolipoyllysine-residue (2-methylpropanoyl)transferase] S-(2-methylpropanoyl)dihydrolipoyllysine + Thiamin diphosphate (R07600, EC 1.2.4.4). Catalysed by 2-oxoisovalerate dehydrogenase E1 component subunit alpha: BOQ54_12920; 2-oxoisovalerate dehydrogenase E1 component subunit beta: BOQ54_12925; 2-oxoisovalerate dehydrogenase E1 component: BOQ54_15435.
  (S)-3-Methyl-2-oxopentanoic acid + Thiamin diphosphate => 2-Methyl-1-hydroxybutyl-ThPP. (S)-3-Methyl-2-oxopentanoic acid + Thiamin diphosphate <=> 2-Methyl-1-hydroxybutyl-ThPP + CO2 (R07603, EC 1.2.4.4). Catalysed by 2-oxoisovalerate dehydrogenase E1 component subunit alpha: BOQ54_12920; 2-oxoisovalerate dehydrogenase E1 component subunit beta: BOQ54_12925; 2-oxoisovalerate dehydrogenase E1 component: BOQ54_15435.
  Enzyme N6-(lipoyl)lysine + 2-Methyl-1-hydroxybutyl-ThPP => [Dihydrolipoyllysine-residue (2-methylpropanoyl)transferase] S-(2-methylbutanoyl)dihydrolipoyllysine + Thiamin diphosphate. 2-Methyl-1-hydroxybutyl-ThPP + Enzyme N6-(lipoyl)lysine <=> [Dihydrolipoyllysine-residue (2-methylpropanoyl)transferase] S-(2-methylbutanoyl)dihydrolipoyllysine + Thiamin diphosphate (R07604, EC 1.2.4.4). Catalysed by 2-oxoisovalerate dehydrogenase E1 component subunit alpha: BOQ54_12920; 2-oxoisovalerate dehydrogenase E1 component subunit beta: BOQ54_12925; 2-oxoisovalerate dehydrogenase E1 component: BOQ54_15435.
  [Dihydrolipoyllysine-residue (2-methylpropanoyl)transferase] S-(2-methylbutanoyl)dihydrolipoyllysine => (S)-2-Methylbutanoyl-CoA + Enzyme N6-(dihydrolipoyl)lysine. (S)-2-Methylbutanoyl-CoA + Enzyme N6-(dihydrolipoyl)lysine <=> CoA + [Dihydrolipoyllysine-residue (2-methylpropanoyl)transferase] S-(2-methylbutanoyl)dihydrolipoyllysine (R03174, EC 2.3.1.168). Catalysed by 2-oxoisovalerate dehydrogenase E2 component (dihydrolipoyl transacylase): BOQ54_12930.
  (S)-2-Methylbutanoyl-CoA => 2-Methylbut-2-enoyl-CoA. (S)-2-Methylbutanoyl-CoA + Acceptor <=> 2-Methylbut-2-enoyl-CoA + Reduced acceptor (R03172, EC 1.3.8.7). Catalysed by acyl-CoA dehydrogenase: BOQ54_19140.
  2-Methylbut-2-enoyl-CoA => (2S,3S)-3-Hydroxy-2-methylbutanoyl-CoA. (2S,3S)-3-Hydroxy-2-methylbutanoyl-CoA <=> 2-Methylbut-2-enoyl-CoA + H2O (R04204, EC 4.2.1.17). Catalysed by enoyl-CoA hydratase: BOQ54_16800; 3-hydroxyacyl-CoA dehydrogenase / enoyl-CoA hydratase / 3-hydroxybutyryl-CoA epimerase: BOQ54_15840.
  (2S,3S)-3-Hydroxy-2-methylbutanoyl-CoA <=> 2-Methylacetoacetyl-CoA. (2S,3S)-3-Hydroxy-2-methylbutanoyl-CoA + NAD+ <=> 2-Methylacetoacetyl-CoA + NADH + H+ (R04203, EC 1.1.1.35). Catalysed by 3-hydroxyacyl-CoA dehydrogenase / enoyl-CoA hydratase / 3-hydroxybutyryl-CoA epimerase: BOQ54_15840.
  Acetyl-CoA <=> Acetoacetyl-CoA. 2 Acetyl-CoA <=> CoA + Acetoacetyl-CoA (R00238, EC 2.3.1.9). Catalysed by acetyl-CoA C-acetyltransferase: BOQ54_02355, BOQ54_02480, BOQ54_15845.
  [Dihydrolipoyllysine-residue (2-methylpropanoyl)transferase] S-(2-methylpropanoyl)dihydrolipoyllysine => 2-Methylpropanoyl-CoA + Enzyme N6-(dihydrolipoyl)lysine. 2-Methylpropanoyl-CoA + Enzyme N6-(dihydrolipoyl)lysine <=> CoA + [Dihydrolipoyllysine-residue (2-methylpropanoyl)transferase] S-(2-methylpropanoyl)dihydrolipoyllysine (R02662, EC 2.3.1.168). Catalysed by 2-oxoisovalerate dehydrogenase E2 component (dihydrolipoyl transacylase): BOQ54_12930.
  2-Methylpropanoyl-CoA => 2-Methylprop-2-enoyl-CoA. 2-Methylpropanoyl-CoA + Acceptor <=> 2-Methylprop-2-enoyl-CoA + Reduced acceptor (R02661, EC 1.3.8.7). Catalysed by acyl-CoA dehydrogenase: BOQ54_19140.
  2-Methylprop-2-enoyl-CoA => (S)-3-Hydroxyisobutyryl-CoA. 2-Methylprop-2-enoyl-CoA + H2O <=> (S)-3-Hydroxyisobutyryl-CoA (R04224, EC 4.2.1.17). Catalysed by enoyl-CoA hydratase: BOQ54_16800; 3-hydroxyacyl-CoA dehydrogenase / enoyl-CoA hydratase / 3-hydroxybutyryl-CoA epimerase: BOQ54_15840.
  (S)-3-Hydroxyisobutyrate <=> (S)-Methylmalonate semialdehyde. (S)-3-Hydroxyisobutyrate + NAD+ <=> (S)-Methylmalonate semialdehyde + NADH + H+ (R05066, EC 1.1.1.31). Catalysed by 3-hydroxyisobutyrate dehydrogenase: BOQ54_17315, BOQ54_06900, BOQ54_01155.
  (S)-Methylmalonate semialdehyde => Methylmalonate. (S)-Methylmalonate semialdehyde + NAD+ + H2O <=> Methylmalonate + NADH + H+ (R03869, EC 1.2.1.3). Catalysed by aldehyde dehydrogenase (NAD+): BOQ54_17645, BOQ54_10980, BOQ54_17310.
  Methylmalonate => (R)-Methylmalonyl-CoA. Methylmalonate + CoA + ATP <=> (R)-Methylmalonyl-CoA + AMP + Diphosphate (R03383, EC 6.2.1.-). Catalysed by malonyl-CoA/methylmalonyl-CoA synthetase: BOQ54_10920.
  3-Methylcrotonyl-CoA <=> 3-Hydroxyisovaleryl-CoA. 3-Hydroxyisovaleryl-CoA <=> 3-Methylcrotonyl-CoA + H2O (R04137, EC 4.2.1.17). Catalysed by enoyl-CoA hydratase: BOQ54_16800; 3-hydroxyacyl-CoA dehydrogenase / enoyl-CoA hydratase / 3-hydroxybutyryl-CoA epimerase: BOQ54_15840.
  Acetoacetate => Acetoacetyl-CoA. ATP + Acetoacetate + CoA <=> AMP + Diphosphate + Acetoacetyl-CoA (R01357, EC 6.2.1.16). Catalysed by acetoacetyl-CoA synthetase: BOQ54_07710.
  L-Valine <=> 3-Methyl-2-oxobutanoic acid. L-Valine + 2-Oxoglutarate <=> 3-Methyl-2-oxobutanoic acid + L-Glutamate (R01214, EC 2.6.1.42). Catalysed by branched-chain amino acid aminotransferase: BOQ54_08650, BOQ54_13700.
  L-Valine <=> 3-Methyl-2-oxobutanoic acid. L-Valine + H2O + NAD+ <=> 3-Methyl-2-oxobutanoic acid + Ammonia + NADH + H+ (R01434, EC 1.4.1.9). Catalysed by leucine dehydrogenase: BOQ54_13375.
  2-Methyl-3-oxopropanoate => Propanoyl-CoA. 2-Methyl-3-oxopropanoate + CoA + NAD+ <=> Propanoyl-CoA + CO2 + NADH + H+ (R00922, EC 1.2.1.27). Catalysed by malonate-semialdehyde dehydrogenase (acetylating) / methylmalonate-semialdehyde dehydrogenase: BOQ54_07830, BOQ54_01175.
  L-Isoleucine <=> (S)-3-Methyl-2-oxopentanoic acid. L-Isoleucine + 2-Oxoglutarate <=> (S)-3-Methyl-2-oxopentanoic acid + L-Glutamate (R02199, EC 2.6.1.42). Catalysed by branched-chain amino acid aminotransferase: BOQ54_08650, BOQ54_13700.
  L-3-Aminoisobutanoate <=> (S)-Methylmalonate semialdehyde. L-Alanine + (S)-Methylmalonate semialdehyde <=> Pyruvate + L-3-Aminoisobutanoate (R04187, EC 2.6.1.18). Catalysed by beta-alanine--pyruvate transaminase: BOQ54_05430.

Name of this pathway: Valine, leucine and isoleucine degradation - Chelatococcus daeguensis
KEGG pathway cdq00280
Class: Metabolism > Amino acid metabolism

## Modules complete in this genome
  Propanoyl-CoA metabolism, propanoyl-CoA => succinyl-CoA (M00741)
